# Protein homeostasis > protein storage > vegetative storage protein activities

Organism: Beta vulgaris subsp. vulgaris
Source: MapMan bin assignment (MapMan store resource 534)

Protein homeostasis > protein storage > vegetative storage protein activities > acid phosphatase storage protein (5):
- bv3_068050_qhqx
- bv7_156690_pypa
- bv8_197790_tgad
- bv8_197800_ctao
- bv9_212060_ejsp

Identifier: 19.5.2
Parent bin: Protein homeostasis > protein storage
Child terms with annotated genes: Protein homeostasis > protein storage > vegetative storage protein activities > acid phosphatase storage protein (5)
